Target: Dhx9
Organism: Rattus norvegicus (translated from human by orthology)
Evidence: text mining, prediction, high-throughput screens or automatic expansion of pathway diagrams; not curated as such by hand
Identifier: A0A8I6ABZ7

Text-mined or predicted regulation:
A6JJR8 acts on Dhx9 [NetworKIN; PMID 17570479]
Cdk1 (Cyclin-dependent kinase 1) acts on Dhx9 [NetworKIN; PMID 17570479]
A6HDD5 induces transcription of Dhx9 [ExTRI; PMID 12754203, 15972800]
Jun (Transcription factor Jun) induces transcription of Dhx9 [ExTRI; PMID 18180292, 22550165]
A6KMK2 induces transcription of Dhx9 [ExTRI; PMID 15972800]
Creb1 (Cyclic AMP-responsive element-binding protein 1) induces transcription of Dhx9 [GEREDB; PMID 12851713]
Fli1 induces transcription of Dhx9 [ExTRI; PMID 16740692]
Myod1 induces transcription of Dhx9 [ExTRI; PMID 19723804]
Nfat5 (Nuclear factor of activated T-cells 5) induces transcription of Dhx9 [ExTRI; PMID 16173919]
Transcription factors without a cited paper, each regulates transcription of Dhx9: A0A8I5ZMQ8 [ARACNe-GTEx, PAZAR, DoRothEA confidence D]; A0A8I5ZPH2, Atf2, Hmbox1, Kmt2b, Nr5a2, Zeb1, Zfp318 [ReMap, DoRothEA confidence D]; E2f4, Egr1, Gata2, Mitf, Tfap2c [PAZAR, DoRothEA confidence D]; Ets1 [PAZAR, ReMap, DoRothEA confidence B]; Tfdp1 [ARACNe-GTEx, ReMap, DoRothEA confidence C]